EMBL GEMs Deinococcus deserti VCD115: Transport, extracellular
Organism: Deinococcus deserti VCD115
29 reactions and 18 genes.
The model file names no subsystems; reactions are grouped by the subsystem or pathway that their identifiers have in BiGG, VMH, KEGG or MetaCyc, so a group may be only a fragment of its pathway.

reaction | equation | compartment | EC | gene rule | PMID
ACACt2: Acetoacetate transport via proton symport | Acetoacetate [extracellular space] + H+ [extracellular space] <=> Acetoacetate [cytosol] + H+ [cytosol] | several | - | - | -
ACALDt: Acetaldehyde reversible transport | Acetaldehyde [extracellular space] <=> Acetaldehyde [cytosol] | several | - | none (spontaneous) | -
ACNAMt2: N-acetylneuraminate proton symport | N-Acetylneuraminate [extracellular space] + H+ [extracellular space] => N-Acetylneuraminate [cytosol] + H+ [cytosol] | several | - | - | -
ACt2r: Acetate reversible transport via proton symport | Acetate [extracellular space] + H+ [extracellular space] <=> Acetate [cytosol] + H+ [cytosol] | several | - | - | -
ASPt2_2: Aspartate transport via proton symport (2 H) | L-Aspartate [extracellular space] + 2 H+ [extracellular space] => L-Aspartate [cytosol] + 2 H+ [cytosol] | several | - | WP_012694188.1 | -
BZt: Benzoate transport (diffusion) | Benzoate [extracellular space] <=> Benzoate [cytosol] | several | - | none (spontaneous) | -
CO2t: CO2 transporter via diffusion | CO2 [extracellular space] <=> CO2 [cytosol] | several | - | none (spontaneous) | -
DAPabc: M-diaminopimelic acid ABC transport | ATP [cytosol] + H2O [cytosol] + Meso-2,6-Diaminoheptanedioate [extracellular space] => Meso-2,6-Diaminoheptanedioate [cytosol] + ADP [cytosol] + H+ [cytosol] + Phosphate [cytosol] | several | - | - | -
DRIBabc: Deoxyribose transport via ABC system | ATP [cytosol] + H2O [cytosol] + Deoxyribose [extracellular space] => ADP [cytosol] + H+ [cytosol] + Phosphate [cytosol] + Deoxyribose [cytosol] | several | - | - | -
FUMt2_2: Fumarate transport via proton symport (2 H) | Fumarate [extracellular space] + 2 H+ [extracellular space] => Fumarate [cytosol] + 2 H+ [cytosol] | several | - | WP_012694188.1 | -
GLYALDt: Glyceraldehyde facilitated diffusion | D-Glyceraldehyde [extracellular space] <=> D-Glyceraldehyde [cytosol] | several | - | WP_012695081.1 or WP_012695151.1 | -
GLYCt: Glycerol transport via channel | Glycerol [cytosol] <=> Glycerol [extracellular space] | several | - | WP_012695081.1 or WP_012695151.1 | -
H2Ot: H2O transport via diffusion | H2O [extracellular space] <=> H2O [cytosol] | several | - | WP_012694727.1 (can also be spontaneous) | -
H2St | Hydrogen sulfide [extracellular space] <=> Hydrogen sulfide [cytosol] | several | - | none (spontaneous) | -
IDONt2r: L-idonate transport via proton symport, reversible | H+ [extracellular space] + L-Idonate [extracellular space] <=> H+ [cytosol] + L-Idonate [cytosol] | several | 3.6.3 | - | -
Kt2r: Potassium reversible transport  via proton symport | H+ [extracellular space] + Potassium [extracellular space] => H+ [cytosol] + Potassium [cytosol] | several | - | WP_012692327.1 or WP_012694934.1 or (WP_012692327.1 and WP_012694838.1) | -
LCTSt: Lactose transport via proton symport | H+ [extracellular space] + Lactose [extracellular space] <=> H+ [cytosol] + Lactose [cytosol] | several | - | - | -
MALt2_2: Malate transport via proton symport (2 H) | 2 H+ [extracellular space] + L-Malate [extracellular space] => 2 H+ [cytosol] + L-Malate [cytosol] | several | - | WP_012694188.1 | -
MALTTTRabc: Maltotetraose transport via ABC system | ATP [cytosol] + H2O [cytosol] + Maltotetraose [extracellular space] => ADP [cytosol] + H+ [cytosol] + Maltotetraose [cytosol] + Phosphate [cytosol] | several | 3.6.3 | WP_012692949.1 and WP_012692950.1 and WP_012692951.1 | -
NAt3_1: Sodium proton antiporter  HNA is 11 | Sodium [cytosol] + H+ [extracellular space] => H+ [cytosol] + Sodium [extracellular space] | several | - | WP_012694524.1 | -
NH4t: Ammonia reversible transport | Ammonium [extracellular space] <=> Ammonium [cytosol] | several | - | WP_012692015.1 or WP_012693413.1 (can also be spontaneous) | -
O2t: O2 transport  diffusion | O2 [extracellular space] <=> O2 [cytosol] | several | - | none (spontaneous) | -
PIt2r: Phosphate reversible transport via symport | H+ [extracellular space] + Phosphate [extracellular space] <=> H+ [cytosol] + Phosphate [cytosol] | several | - | WP_012692286.1 | -
PNTOt2: Pantothenate reversible transport via proton symport | H+ [extracellular space] + (R)-Pantothenate [extracellular space] <=> H+ [cytosol] + (R)-Pantothenate [cytosol] | several | - | WP_012692559.1 | -
SO4t4_2: SO4t4 2 | 2 Sodium [extracellular space] + Sulfate [extracellular space] => 2 Sodium [cytosol] + Sulfate [cytosol] | several | - | WP_012693905.1 | -
SPMDt3: Spermidine transport out via proton antiport | Spermidine [cytosol] + H+ [extracellular space] => H+ [cytosol] + Spermidine [extracellular space] | several | - | WP_012695206.1 | -
SUCCt2_2: Succinate transport via proton symport (2 H) | 2 H+ [extracellular space] + Succinate [extracellular space] => 2 H+ [cytosol] + Succinate [cytosol] | several | - | WP_012694188.1 | -
URAt: Uracil transport via facilated diffusion | Uracil [extracellular space] <=> Uracil [cytosol] | several | - | WP_012692254.1 | -
UREAt: Urea transport via facilitate diffusion | Urea [extracellular space] <=> Urea [cytosol] | several | - | WP_012695081.1 or WP_012695151.1 | -

Genes: WP_012694188.1, WP_012695081.1, WP_012695151.1, WP_012694727.1, WP_012692327.1, WP_012694934.1, WP_012694838.1, WP_012692949.1, WP_012692950.1, WP_012692951.1, WP_012694524.1, WP_012692015.1, WP_012693413.1, WP_012692286.1, WP_012692559.1, WP_012693905.1, WP_012695206.1, WP_012692254.1